Reactions with no subsystem in Methylocystis parvus OBBP
Subsystem of EMBL GEMs Methylocystis parvus OBBP, a genome-scale metabolic model of Methylocystis parvus OBBP. It holds 15 reactions and 14 genes.

reaction | equation | compartment | EC | gene rule | PMID
ASR2: Arsenate reductase (thioredoxin) | Arsenate + Reduced thioredoxin -> Arsenite + H2O + Oxidized thioredoxin | cytosol | 1.20.4.4 | WP_016921010.1 | -
ECOAH5_2: 3 hydroxyacyl CoA dehydratase  3 hydroxydodecanoyl CoA | (S)-3-Hydroxydodecanoyl-CoA <-> H2O + Trans Dodec 2 enoyl CoA | cytosol | - | WP_016918392.1 or WP_016919802.1 | -
FLDR: Flavodoxin reductase (NADPH) | H+ + Nicotinamide adenine dinucleotide phosphate - reduced + Flavodoxin (oxidized) - obsolete -> Nicotinamide adenine dinucleotide phosphate + Flavodoxin (reduced) - obsolete | cytosol | 1.19.1.1, 1.19.1. | (WP_016919935.1 and WP_016919975.1) or (WP_016919935.1 and WP_016920098.1) | -
GRXR: Glutaredoxin reductase | Glutaredoxin (oxidized) + 2 Reduced glutathione -> Glutaredoxin (reduced) + Oxidized glutathione | cytosol | 1.8.4.2 | WP_016918296.1 or WP_016921384.1 | -
SCYSSL_1: SCYSSL | 2 Reduced glutathione + S-Sulfo-L-cysteine <-> L-Cysteine + Oxidized glutathione + H+ + Sulfite | cytosol | - | - | -
Growth: Biomass reaction | 0.000215957 10-Formyltetrahydrofolate + 0.497466 L-Alanine + 0.000215957 S-Adenosyl-L-methionine + 0.286451 L-Arginine + 0.233442 L-Asparagine + 0.233442 L-Aspartate + 52.4155 ATP + 0.00504062 Calcium + 0.00504062 Chloride + 0.000557809 Coenzyme A + 9.68419e-05 Co2+ + 0.129292 CTP + 0.000686609 Cu2+ + 0.0886878 L-Cysteine + 0.0253397 DATP + 0.0261638 DCTP + 0.0261638 DGTP + 0.0253397 DTTP + 0.000215957 Flavin adenine dinucleotide oxidized + 0.00650293 Fe2+ + 0.00756142 Fe3+ + 0.254849 L-Glutamine + 0.254849 L-Glutamate + 0.59329 Glycine + 0.208303 GTP + 47.0666 H2O + 0.0917461 L-Histidine + 0.281354 L-Isoleucine + 0.189029 Potassium + 0.436303 L-Leucine + 0.332324 L-Lysine + 0.148832 L-Methionine + 0.00840103 Magnesium + 0.000215957 5,10-Methylenetetrahydrofolate + 0.000669178 Mn2+ + 9.68419e-05 Menaquinol 8 + 0.00177318 Nicotinamide adenine dinucleotide + 0.000432883 Nicotinamide adenine dinucleotide phosphate + 0.179414 L-Phenylalanine + 0.214074 L-Proline + 0.000215957 Pyridoxal 5'-phosphate + 0.000215957 Riboflavin + 0.208977 L-Serine + 0.004201 Sulfate + 0.000215957 5,6,7,8-Tetrahydrofolate + 0.000215957 Thiamine diphosphate + 0.245675 L-Threonine + 0.0550478 L-Tryptophan + 0.133541 L-Tyrosine + 0.0968419 Undecaprenyl-diphospho-N-acetylmuramoyl-(N-acetylglucosamine)-L-ala-D-glu-meso-2,6-diaminopimeloyl-D-ala-D-ala + 0.139553 UTP + 0.409798 L-Valine + 0.000330231 Zinc -> 52.2462 ADP + 52.2462 H+ + 52.242 Phosphate + 0.749462 Diphosphate | cytosol | - | - | -
GTHPe_1: Glutathione peroxidase | Oxidized glutathione + 2 H2O <-> 2 Reduced glutathione + Hydrogen peroxide | extracellular space | - | WP_016921674.1 | -
HACD1_2: 3 hydroxyacyl CoA dehydrogenase  acetoacetyl CoA | Acetoacetyl-CoA + H+ + Nicotinamide adenine dinucleotide - reduced <-> Nicotinamide adenine dinucleotide + S 3 Hydroxybutyryl CoA | cytosol | - | WP_016921657.1 | -
ECOAH1_2: 3 hydroxyacyl CoA dehydratase  3 hydroxybutanoyl CoA | S 3 Hydroxybutyryl CoA <-> Crotonoyl-CoA + H2O | cytosol | - | WP_016918392.1 or WP_016919802.1 | -
HHDDI_1: 2-hydroxyhepta-2,4-diene-1,7-dioate isomerase | 2-Hydroxyhepta-2-4-dienedioate <-> 2-Oxohept-3-ene-1,7-dioate | cytosol | - | - | -
KAT2: 3-ketoacyl-CoA thiolase | 3-Oxohexanoyl-CoA + Coenzyme A -> Acetyl-CoA + Butanoyl-CoA | cytosol | 2.3.1.9 | WP_016918243.1 | -
HMGCOASi: Hydroxymethylglutaryl CoA synthase (ir) | Acetoacetyl-CoA + Acetyl-CoA + H2O -> Coenzyme A + H+ + Hydroxymethylglutaryl CoA | cytosol | 2.3.3.10 | - | -
PGK_1: Phosphoglycerate kinase | 3-Phospho-D-glyceroyl phosphate + ADP <-> 3-Phospho-D-glycerate + ATP | cytosol | - | WP_016919909.1 | -
PGM_1: Phosphoglycerate mutase | 3-Phospho-D-glycerate <-> D-Glycerate 2-phosphate | cytosol | 5.4.2.12 | WP_016920159.1 | -
SDPTAi: Succinyldiaminopimelate transaminase | L-Glutamate + N-Succinyl-2-L-amino-6-oxoheptanedioate -> 2-Oxoglutarate + N-Succinyl-LL-2,6-diaminoheptanedioate | cytosol | 2.6.1.17 | WP_026016511.1 | -